Pathway: Glycine, serine and threonine metabolism - Persicimonas caeni
KEGG pathway pcay00260
Organism: Persicimonas caeni (Prokaryotes > Bacteria > Deltaproteobacteria > Persicimonas)
The steps and any description are KEGG's general ones. This genome's genes are matched to them by orthology.
Class: Metabolism > Amino acid metabolism

[Threonine biosynthesis, aspartate => homoserine => threonine (module M00018, complete in this genome)]
(1) L-Aspartate => 4-Phospho-L-aspartate. ATP + L-Aspartate <=> ADP + 4-Phospho-L-aspartate (R00480, EC 2.7.2.4). Catalysed by aspartate kinase: FRD00_03895; bifunctional aspartokinase / homoserine dehydrogenase 1: thrA (FRD00_08450), thrA (FRD00_09890); bifunctional diaminopimelate decarboxylase / aspartate kinase: FRD00_21630.
(2) 4-Phospho-L-aspartate => L-Aspartate 4-semialdehyde. L-Aspartate 4-semialdehyde + Orthophosphate + NADP+ <=> 4-Phospho-L-aspartate + NADPH + H+ (R02291, EC 1.2.1.11). Catalysed by aspartate-semialdehyde dehydrogenase: FRD00_14765.
(3) L-Aspartate 4-semialdehyde <=> L-Homoserine. L-Homoserine + NAD+ <=> L-Aspartate 4-semialdehyde + NADH + H+ (R01773, EC 1.1.1.3). Catalysed by bifunctional aspartokinase / homoserine dehydrogenase 1: thrA. Alternatively: L-Homoserine + NADP+ <=> L-Aspartate 4-semialdehyde + NADPH + H+ (R01775, EC 1.1.1.3). Catalysed by bifunctional aspartokinase / homoserine dehydrogenase 1: thrA.
(4) L-Homoserine => O-Phospho-L-homoserine. ATP + L-Homoserine <=> ADP + O-Phospho-L-homoserine (R01771, EC 2.7.1.39). Catalysed by homoserine kinase: FRD00_09895.
(5) O-Phospho-L-homoserine => L-Threonine. O-Phospho-L-homoserine + H2O <=> L-Threonine + Orthophosphate (R01466, EC 4.2.3.1). Catalysed by threonine synthase: thrC (FRD00_09900).

[Glycine cleavage system (module M00621, complete in this genome)]
(1) Glycine + Lipoylprotein <=> [Protein]-S8-aminomethyldihydrolipoyllysine + CO2 (R03425, EC 1.4.4.2). Catalysed by glycine cleavage system P protein (glycine dehydrogenase) subunit 1: FRD00_28270; glycine cleavage system P protein (glycine dehydrogenase) subunit 2: FRD00_24275.
(2) [Protein]-S8-aminomethyldihydrolipoyllysine + Tetrahydrofolate <=> Dihydrolipoylprotein + 5,10-Methylenetetrahydrofolate + Ammonia (R04125, EC 2.1.2.10). Catalysed by glycine cleavage system T protein (aminomethyltransferase): gcvT (FRD00_28260).
(3) Dihydrolipoylprotein => Lipoylprotein. Dihydrolipoylprotein + NAD+ <=> Lipoylprotein + NADH + H+ (R03815, EC 1.8.1.4). Catalysed by dihydrolipoyl dehydrogenase: lpdA (FRD00_08605), lpdA (FRD00_12440), FRD00_23215, lpdA (FRD00_26680).
(4) From the substrate of step 2: Glycine + Tetrahydrofolate => Ammonia + 5,10-Methylenetetrahydrofolate. Glycine + Tetrahydrofolate + NAD+ <=> 5,10-Methylenetetrahydrofolate + Ammonia + CO2 + NADH + H+ (R01221, EC 1.4.1.27). Catalysed by glycine cleavage system P protein (glycine dehydrogenase) subunit 1: FRD00_28270; glycine cleavage system P protein (glycine dehydrogenase) subunit 2: FRD00_24275; dihydrolipoyl dehydrogenase: lpdA, FRD00_23215; glycine cleavage system T protein (aminomethyltransferase): gcvT; glycine cleavage system H protein: gcvH (FRD00_28265).

[Cysteine biosynthesis, homocysteine + serine => cysteine (module M00338, complete in this genome)]
(1) L-Serine + L-Homocysteine => L-Cystathionine. L-Serine + L-Homocysteine <=> L-Cystathionine + H2O (R01290, EC 4.2.1.22). Catalysed by cystathionine beta-synthase: FRD00_20940.
(2) L-Cystathionine <=> L-Cysteine. L-Cystathionine + H2O <=> L-Cysteine + Ammonia + 2-Oxobutanoate (R01001, EC 4.4.1.1). Catalysed by cystathionine gamma-lyase: FRD00_25910.

[Further reactions]
  Glycine <=> L-Serine. 5,10-Methylenetetrahydrofolate + Glycine + H2O <=> Tetrahydrofolate + L-Serine (R00945, EC 2.1.2.1). Catalysed by glycine hydroxymethyltransferase: FRD00_27300.
  L-Serine => Pyruvate. L-Serine <=> Pyruvate + Ammonia (R00220, EC 4.3.1.19). Catalysed by threonine dehydratase: FRD00_04500.
  3-Phospho-D-glycerate <=> 3-Phosphonooxypyruvate. 3-Phospho-D-glycerate + NAD+ <=> 3-Phosphonooxypyruvate + NADH + H+ (R01513, EC 1.1.1.95). Catalysed by D-3-phosphoglycerate dehydrogenase / 2-oxoglutarate reductase: FRD00_07930.
  L-Threonine <=> Glycine. L-Threonine <=> Glycine + Acetaldehyde (R00751, EC 4.1.2.48). Catalysed by threonine aldolase: ltaE (FRD00_22770).
  Aminoacetone => Methylglyoxal. Aminoacetone + H2O + Oxygen <=> Methylglyoxal + Ammonia + Hydrogen peroxide (R02529, EC 1.4.3.4). Catalysed by monoamine oxidase: FRD00_27645.
  Glycine <=> Glyoxylate. Glycine + 2-Oxoglutarate <=> Glyoxylate + L-Glutamate (R00372, EC 2.6.1.44). Catalysed by alanine-glyoxylate transaminase / serine-glyoxylate transaminase / serine-pyruvate transaminase: FRD00_23085.
  Glycine <=> L-Allothreonine. L-Allothreonine <=> Glycine + Acetaldehyde (R06171, EC 4.1.2.48). Catalysed by threonine aldolase: ltaE.
  L-Threonine => 2-Oxobutanoate. L-Threonine <=> 2-Oxobutanoate + Ammonia (R00996, EC 4.3.1.19). Catalysed by threonine dehydratase: FRD00_04500.
  L-Serine <=> Hydroxypyruvate. L-Serine + Pyruvate <=> Hydroxypyruvate + L-Alanine (R00585, EC 2.6.1.51). Catalysed by alanine-glyoxylate transaminase / serine-glyoxylate transaminase / serine-pyruvate transaminase: FRD00_23085.
  L-Serine <=> Glycine. L-Serine + Glyoxylate <=> Hydroxypyruvate + Glycine (R00588, EC 2.6.1.45). Catalysed by alanine-glyoxylate transaminase / serine-glyoxylate transaminase / serine-pyruvate transaminase: FRD00_23085.
  L-Serine => L-Cysteine. L-Serine + Hydrogen sulfide <=> L-Cysteine + H2O (R00891, EC 4.2.1.22). Catalysed by cystathionine beta-synthase: FRD00_20940.
  L-Serine => Phosphatidylserine. CDP-diacylglycerol + L-Serine <=> CMP + Phosphatidylserine (R01800, EC 2.7.8.8). Catalysed by CDP-diacylglycerol---serine O-phosphatidyltransferase: FRD00_14640, pssA (FRD00_18085).
  L-Serine => L-Tryptophan. L-Serine + Indoleglycerol phosphate <=> L-Tryptophan + D-Glyceraldehyde 3-phosphate + H2O (R02722, EC 4.2.1.20). Catalysed by tryptophan synthase alpha chain: trpA (FRD00_26945), trpA (FRD00_27885); tryptophan synthase beta chain: trpB (FRD00_26940), FRD00_27880; tryptophan synthase beta chain: FRD00_23760.
  D-Glycerate <=> Hydroxypyruvate. D-Glycerate + NAD+ <=> Hydroxypyruvate + NADH + H+ (R01388, EC 1.1.1.29). Catalysed by glycerate dehydrogenase: FRD00_06550.
  D-Glycerate => 2-Phospho-D-glycerate. D-Glycerate + ATP <=> 2-Phospho-D-glycerate + ADP (R08572, EC 2.7.1.165). Catalysed by glycerate 2-kinase: FRD00_06410.
  2-Phospho-D-glycerate <=> 3-Phospho-D-glycerate (R01518, EC 5.4.2.12). Catalysed by 2,3-bisphosphoglycerate-independent phosphoglycerate mutase: FRD00_27800, FRD00_29540.

[Modules complete in this genome]
  Cysteine biosynthesis, homocysteine + serine => cysteine (M00338)
  Threonine biosynthesis, aspartate => homoserine => threonine (M00018)
  Glycine cleavage system (M00621)
